L-phenylalanine biosynthesis in Marinifilum flexuosum

Class: Amino-acid biosynthesis. Proteins placed by automatic annotation (unreviewed entries).

Sub-pathway: phenylpyruvate from prephenate
Step 1 of 1: prephenate dehydratase (EC 4.2.1.51). Genes: BXY64_1700 (A0A419XA93)
  prephenate + H(+) = 3-phenylpyruvate + CO2 + H2O [RHEA:21648]
